Pathway: Base excision repair - Syngnathus scovelli (Gulf pipefish)
KEGG pathway sscv03410
Organism: Syngnathus scovelli (Gulf pipefish) (Eukaryotes > Animals > Fishes > other Teleostei)
Derived from the reference map by orthology, which does not show that the pathway is active here.
Class: Genetic Information Processing > Replication and repair

## Genes
pole (125994249): DNA polymerase epsilon catalytic subunit A [K02324; EC 2.7.7.7]
pole2 (125980455): DNA polymerase epsilon subunit 2 [K02325; EC 2.7.7.7]
pole3 (125966768): DNA polymerase epsilon subunit 3 [K02326; EC 2.7.7.7]
pold1 (125984096): DNA polymerase delta catalytic subunit [K02327; EC 2.7.7.7]
pold2 (125993768): DNA polymerase delta subunit 2 [K02328]
polb (125994146): DNA polymerase beta [K02330; EC 2.7.7.7, 4.2.99.-]
polg (125971206): DNA polymerase subunit gamma-1 [K02332; EC 2.7.7.7]
polg2 (125969537): DNA polymerase gamma 2 [K02333]
pold3 (125984636): DNA polymerase delta subunit 3 isoform X1 [K03504]
pole4 (125968160): DNA polymerase epsilon subunit 4 [K03506; EC 2.7.7.7]
poll (125968896): DNA polymerase lambda [K03512; EC 2.7.7.7, 4.2.99.-]
mutyh (125967709): adenine DNA glycosylase [K03575; EC 3.2.2.31]
unga (125993711): uracil DNA glycosylase a [K03648; EC 3.2.2.27]
mpg (125983895): DNA-3-methyladenine glycosylase [K03652; EC 3.2.2.21]
ogg1 (125988455): N-glycosylase/DNA lyase isoform X1 [K03660; EC 3.2.2.-, 4.2.99.18]
zgc:110269 (125985477): probable flap endonuclease 1 homolog [K04799; EC 3.1.-.-]
fen1 (125985750): flap endonuclease 1 [K04799; EC 3.1.-.-]
pcna (125993508): proliferating cell nuclear antigen [K04802]
parga (125978824): poly(ADP-ribose) glycohydrolase [K07759; EC 3.2.1.143]
125990958: poly(ADP-ribose) glycohydrolase [K07759; EC 3.2.1.143]
pnkp (125971874): bifunctional polynucleotide phosphatase/kinase [K08073; EC 3.1.3.32, 2.7.1.78]
neil1 (125970986): endonuclease 8-like 1 isoform X1 [K10567; EC 3.2.2.-, 4.2.99.18]
neil3 (125991131): endonuclease 8-like 3 isoform X1 [K10569; EC 3.2.2.-, 4.2.99.18]
lig1 (125985130): DNA ligase 1 [K10747; EC 6.5.1.1, 6.5.1.6, 6.5.1.7]
rfc1 (125968551): replication factor C subunit 1 isoform X1 [K10754]
rfc4 (125976162): replication factor C subunit 4 [K10755]
rfc2 (125987832): replication factor C subunit 2 [K10755]
rfc3 (125982524): replication factor C subunit 3 [K10756]
rfc5 (125993735): replication factor C subunit 5 [K10756]
apex1 (125992258): DNA-(apurinic or apyrimidinic site) endonuclease [K10771; EC 3.1.11.2]
nthl1 (125969584): endonuclease III-like protein 1 [K10773; EC 3.2.2.-, 4.2.99.18]
lig3 (125981708): DNA ligase 3 isoform X1 [K10776; EC 6.5.1.1]
parp4 (125973600): protein mono-ADP-ribosyltransferase PARP4 isoform X1 [K10798; EC 2.4.2.-]
parp3 (125977830): protein mono-ADP-ribosyltransferase PARP3 [K10798; EC 2.4.2.-]
parp2 (125985150): poly [ADP-ribose] polymerase 2 [K10798, K28005; EC 2.4.2.-, 2.4.2.30]
smug1 (125977552): single-strand-selective monofunctional uracil-DNA glycosylase 1 [K10800; EC 3.2.2.-]
mbd4 (125988083): methyl-CpG-binding domain protein 4 [K10801; EC 3.2.2.-]
125971958: high mobility group-T protein [K10802]
hmgb1a (125982411): high mobility group protein B1a [K10802]
xrcc1 (125975308): DNA repair protein XRCC1 [K10803]
tdp1 (125966696): tyrosyl-DNA phosphodiesterase 1 [K10862; EC 3.1.4.-]
aptx (125968431): aprataxin isoform X1 [K10863; EC 3.6.1.70, 3.6.1.71, 3.6.1.72]
adprs (125981254): ADP-ribosylhydrolase ARH3 [K11687; EC 3.2.1.143]
tdg.1 (125970926): thymine DNA glycosylase, tandem duplicate 1 [K20813; EC 3.2.2.29]
tdg.2 (125970931): G/T mismatch-specific thymine DNA glycosylase isoform X1 [K20813; EC 3.2.2.29]
parp1 (125989817): poly [ADP-ribose] polymerase 1 [K24070; EC 2.4.2.30]
